LPCAT1: predicted functional interactions
Reactome functional interaction network. Organism: Homo sapiens.

LPCAT1 has a predicted functional interaction (classifier score) with SLC27A2 (0.89).